MapMan bin: Secondary metabolism > terpenoids > carotenoid biosynthesis > carotenes
Species: Solanum lycopersicum
Database: MapMan bin assignment (PLAZA 5.0)
Identifier: 9.1.6.1
Parent bin: Secondary metabolism > terpenoids > carotenoid biosynthesis
Child terms with annotated genes: Secondary metabolism > terpenoids > carotenoid biosynthesis > carotenes > phytoene synthase (PSY) (3); Secondary metabolism > terpenoids > carotenoid biosynthesis > carotenes > phytoene desaturase (PDS) (1); Secondary metabolism > terpenoids > carotenoid biosynthesis > carotenes > zeta-carotene isomerase (Z-ISO) (1); Secondary metabolism > terpenoids > carotenoid biosynthesis > carotenes > zeta-carotene desaturase (ZDS) (1); Secondary metabolism > terpenoids > carotenoid biosynthesis > carotenes > lycopene epsilon cyclase (LCY-e) (1); Secondary metabolism > terpenoids > carotenoid biosynthesis > carotenes > lycopene beta cyclase (LCY-b) (3); Secondary metabolism > terpenoids > carotenoid biosynthesis > carotenes > carotenoid isomerase (CrtISO) (1)

Secondary metabolism > terpenoids > carotenoid biosynthesis > carotenes > phytoene synthase (PSY) (3):
- LOC101267734 (phytoene synthase 3)
- Psy1 (phytoene synthase 1, chloroplastic)
- PSY2 (phytoene synthase 2, chloroplastic)

Secondary metabolism > terpenoids > carotenoid biosynthesis > carotenes > phytoene desaturase (PDS) (1):
pds

Secondary metabolism > terpenoids > carotenoid biosynthesis > carotenes > zeta-carotene isomerase (Z-ISO) (1):
- Z-ISO (15-cis-zeta-carotene isomerase)

Secondary metabolism > terpenoids > carotenoid biosynthesis > carotenes > zeta-carotene desaturase (ZDS) (1):
- zds (zeta-carotene desaturase)

Secondary metabolism > terpenoids > carotenoid biosynthesis > carotenes > lycopene epsilon cyclase (LCY-e) (1):
CrtL-e-1

Secondary metabolism > terpenoids > carotenoid biosynthesis > carotenes > lycopene beta cyclase (LCY-b) (3):
LOC101267662, LCY1, NSY

Secondary metabolism > terpenoids > carotenoid biosynthesis > carotenes > carotenoid isomerase (CrtISO) (1):
CRTISO
